Nitrogen metabolism in Thermotoga caldifontis AZM44c09
Subsystem of EMBL GEMs Thermotoga caldifontis AZM44c09, a genome-scale metabolic model of Thermotoga caldifontis AZM44c09. It holds 3 reactions and 3 genes.
The model file names no subsystems; reactions are grouped by the subsystem or pathway that their identifiers have in BiGG, VMH, KEGG or MetaCyc, so a group may be only a fragment of its pathway.

- ATP + CO2 + Ammonium <=> ADP + Carbamoyl phosphate + 2 H+ in the cytosol. Carbamate kinase (EC 2.7.2.2), encoded by WP_041076869.1.
- CO2 + 5,10-Methylenetetrahydrofolate + NADH + Ammonium => Glycine + NAD+ + 5,6,7,8-Tetrahydrofolate in the cytosol. GLYCL 2 (EC 2.1.2.10), encoded by WP_041078079.1.
- H+ + Nitrous oxide + NADH => H2O + NAD+ + Nitrogen in the cytosol. Nitrous oxide reductase (nadh) (EC 1.7.99.6), encoded by WP_041077433.1.

Genes: WP_041076869.1, WP_041078079.1, WP_041077433.1